Nucleotide excision repair - Pseudomonas sessilinigenes
KEGG pathway psep03420
Organism: Pseudomonas sessilinigenes (Prokaryotes > Bacteria > other Gammaproteobacteria > Pseudomonas)
The steps and any description are KEGG's general ones. This genome's genes are matched to them by orthology.
Class: Genetic Information Processing > Replication and repair

Nucleotide excision repair (NER) is a mechanism to recognize and repair bulky DNA damage caused by compounds, environmental carcinogens, and exposure to UV-light. In humans hereditary defects in the NER pathway are linked to at least three diseases: xeroderma pigmentosum (XP), Cockayne syndrome (CS), and trichothiodystrophy (TTD). The repair of damaged DNA involves at least 30 polypeptides within two different sub-pathways of NER known as transcription-coupled repair (TCR-NER) and global genome repair (GGR-NER). TCR refers to the expedited repair of lesions located in the actively transcribed strand of genes by RNA polymerase II (RNAP II). In GGR-NER the first step of damage recognition involves XPC-hHR23B complex together with XPE complex (in prokaryotes, uvrAB complex). The following steps of GGR-NER and TCR-NER are similar.

[Genes]
- C4K39_2057: Transcription-repair coupling factor [K03723; EC 5.6.2.4]
- C4K39_4113: Excinuclease ABC subunit A [K03701]
- C4K39_5656: Excinuclease ABC subunit A, putative [K03701]
- C4K39_2093: Excinuclease ABC subunit B [K03702]
- C4K39_5537: Excinuclease ABC subunit C [K03703]
- C4K39_3501: ATP-dependent DNA helicase UvrD/PcrA [K03657; EC 5.6.2.4]
- C4K39_0087: DNA polymerase I [K02335; EC 2.7.7.7]
- C4K39_1994: DNA ligase (NAD(+)) [K01972; EC 6.5.1.2]
- C4K39_3877: DNA ligase (NAD(+)) [K01972; EC 6.5.1.2]
- C4K39_2971: DinG family ATP-dependent helicase [K10844; EC 5.6.2.3]

[Related pathways]
- RNA polymerase
